Pathway: Spliceosome - Capricornis sumatraensis (Sumatran serow)
KEGG pathway csum03040
Organism: Capricornis sumatraensis (Sumatran serow) (Eukaryotes > Animals > Mammals > Artiodactyla)
Derived from the reference map by orthology, which does not show that the pathway is active here.
Class: Genetic Information Processing > Transcription

After transcription, eukaryotic mRNA precursors contain protein-coding exons and noncoding introns. In the following splicing, introns are excised and exons are joined by a macromolecular complex, the spliceosome. The standard spliceosome is made up of five small nuclear ribonucleoproteins (snRNPs), U1, U2, U4, U5, and U6 snRNPs, and several spliceosome-associated proteins (SAPs). Spliceosomes are not a simple stable complex, but a dynamic family of particles that assemble on the mRNA precursor and help fold it into a conformation that allows transesterification to proceed. Various spliceosome forms (e.g. A-, B- and C-complexes) have been identified.

Genes:
* 138069367: heat shock 70 kDa protein 1-like [K03283]
* HSPA6 (138073490): (RefSeq) heat shock 70 kDa protein 6 [K03283]
* HSPA8 (138092395): (RefSeq) heat shock cognate 71 kDa protein [K03283]
* HSPA1B (138097868): (RefSeq) heat shock 70 kDa protein 1B [K03283]
* 138097882: heat shock 70 kDa protein 1A [K03283]
* SNW1 (138072654): SNW domain-containing protein 1 [K06063]
* PPIE (138074588): (RefSeq) peptidyl-prolyl cis-trans isomerase E [K09564; EC 5.2.1.8]
* PPIH (138073206): (RefSeq) peptidyl-prolyl cis-trans isomerase H [K09567; EC 5.2.1.8]
* PRPF19 (138083716): pre-mRNA-processing factor 19 [K10599; EC 2.3.2.27]
* SNRPB (138091445): small nuclear ribonucleoprotein B and B' [K11086]
* SNRPD1 (138097614): small nuclear ribonucleoprotein D1 [K11087]
* SNRPD3 (138093886): small nuclear ribonucleoprotein D3 [K11088]
* SNRPA (138095814): U1 small nuclear ribonucleoprotein A [K11091]
* SNRPA1 (138095183): U2 small nuclear ribonucleoprotein A' [K11092]
* SNRNP70 (138095900): U1 small nuclear ribonucleoprotein 70kDa [K11093]
* SNRPB2 (138091556): U2 small nuclear ribonucleoprotein B'' [K11094]
* SNRPC (138069597): U1 small nuclear ribonucleoprotein C [K11095]
* 138077007: U1 small nuclear ribonucleoprotein C [K11095]
* SNRPD2 (138096462): small nuclear ribonucleoprotein D2 [K11096]
* 138074017: small nuclear ribonucleoprotein E [K11097]
* SNRPE (138090640): small nuclear ribonucleoprotein E [K11097]
* SNRPF (138077936): small nuclear ribonucleoprotein F [K11098]
* SART1 (138083212): U4/U6.U5 tri-snRNP-associated protein 1 [K11984]
* LSM2 (138069494): U6 snRNA-associated Sm-like protein LSm2 [K12621]
* LSM3 (138087481): U6 snRNA-associated Sm-like protein LSm3 [K12622]
* LSM4 (138086050): U6 snRNA-associated Sm-like protein LSm4 [K12623]
* LSM5 (138080201): U6 snRNA-associated Sm-like protein LSm5 [K12624]
* LSM6 (138093953): U6 snRNA-associated Sm-like protein LSm6 [K12625]
* LSM7 (138086212): U6 snRNA-associated Sm-like protein LSm7 [K12626]
* LSM8 (138080365): U6 snRNA-associated Sm-like protein LSm8 [K12627]
* PRPF4 (138080849): U4/U6 small nuclear ribonucleoprotein PRP4 [K12662]
* PPIL1 (138069491): (RefSeq) peptidyl-prolyl cis-trans isomerase-like 1 [K12733; EC 5.2.1.8]
* 138078158: heterogeneous nuclear ribonucleoprotein A3-like isoform X1 [K12741]
* DDX46 (138085259): ATP-dependent RNA helicase DDX46/PRP5 [K12811; EC 5.6.2.7]
* DDX39B (138098026): spliceosome RNA helicase DDX39B [K12812; EC 5.6.2.7]
* DHX16 (138069819): pre-mRNA-splicing factor ATP-dependent RNA helicase DHX16 [K12813; EC 5.6.2.6]
* DHX38 (138095944): pre-mRNA-splicing factor ATP-dependent RNA helicase DHX38/PRP16 [K12815; EC 5.6.2.6]
* CDC40 (138089638): pre-mRNA-processing factor 17 [K12816]
* PRPF18 (138091334): pre-mRNA-splicing factor 18 [K12817]
* DHX8 (138083938): ATP-dependent RNA helicase DHX8/PRP22 [K12818; EC 5.6.2.6]
* SLU7 (138085392): pre-mRNA-processing factor SLU7 [K12819]
* DHX15 (138082421): pre-mRNA-splicing factor ATP-dependent RNA helicase DHX15/PRP43 [K12820; EC 5.6.2.6]
* PRPF40A (138076453): pre-mRNA-processing factor 40 [K12821]
* PRPF40B (138078508): pre-mRNA-processing factor 40 [K12821]
* RBM25 (138095993): RNA-binding protein 25 [K12822]
* DDX5 (138082719): ATP-dependent RNA helicase DDX5/DBP2 [K12823; EC 5.6.2.7]
* TCERG1 (138085946): transcription elongation regulator 1 [K12824]
* SF3A1 (138093638): splicing factor 3A subunit 1 [K12825]
* SF3A2 (138085933): splicing factor 3A subunit 2 [K12826]
* SF3A3 (138073007): splicing factor 3A subunit 3 [K12827]
* SF3B1 (138075249): splicing factor 3B subunit 1 [K12828]
* SF3B2 (138082994): splicing factor 3B subunit 2 [K12829]
* SF3B3 (138095801): splicing factor 3B subunit 3 [K12830]
* SF3B4 (138073428): splicing factor 3B subunit 4 [K12831]
* SF3B5 (138089868): splicing factor 3B subunit 5 [K12832]
* SF3B6 (138085761): pre-mRNA branch site protein p14 [K12833]
* 138087743: pre-mRNA branch site protein p14 [K12833]
* PHF5A (138078474): PHD finger-like domain-containing protein 5A [K12834]
* DDX42 (138082828): ATP-dependent RNA helicase DDX42 [K12835; EC 5.6.2.7]
* U2AF1 (138073242): splicing factor U2AF 35 kDa subunit [K12836]
* U2AF1L4 (138095987): splicing factor U2AF 35 kDa subunit [K12836]
* U2AF2 (138095917): splicing factor U2AF 65 kDa subunit [K12837]
* PUF60 (138088791): poly(U)-binding-splicing factor PUF60 [K12838]
* SMNDC1 (138070354): survival of motor neuron-related-splicing factor 30 [K12839]
* RBM17 (138091319): splicing factor 45 [K12840]
* CHERP (138085208): calcium homeostasis endoplasmic reticulum protein [K12841]
* U2SURP (138093167): U2-associated protein SR140 [K12842]
* PRPF3 (138072679): U4/U6 small nuclear ribonucleoprotein PRP3 [K12843]
* PRPF31 (138096113): U4/U6 small nuclear ribonucleoprotein PRP31 [K12844]
* SNU13 (138078852): U4/U6 small nuclear ribonucleoprotein SNU13 [K12845]
* SNRNP27 (138087951): U4/U6.U5 tri-snRNP-associated protein 3 [K12846]
* USP39 (138078318): U4/U6.U5 tri-snRNP-associated protein 2 [K12847]
* ZMAT2 (138085751): U4/U6.U5 tri-snRNP component SNU23 [K12848]
* PRPF38A (138072992): pre-mRNA-splicing factor 38A [K12849]
* PRPF38B (138072443): pre-mRNA-splicing factor 38B [K12850]
* EFTUD2 (138084784): 116 kDa U5 small nuclear ribonucleoprotein component [K12852]
* SNRNP200 (138082150): pre-mRNA-splicing helicase BRR2 [K12854; EC 5.6.2.6]
* PRPF6 (138091300): pre-mRNA-processing factor 6 [K12855]
* PRPF8 (138084604): pre-mRNA-processing factor 8 [K12856]
* SNRNP40 (138076114): Prp8 binding protein [K12857]
* DDX23 (138078071): ATP-dependent RNA helicase DDX23/PRP28 [K12858; EC 5.6.2.7]
* TXNL4A (138097534): U5 snRNP protein, DIM1 family [K12859]
* CDC5L (138069235): pre-mRNA-splicing factor CDC5/CEF1 [K12860]
* BCAS2 (138073897): pre-mRNA-splicing factor SPF27 [K12861]
* PLRG1 (138093619): pleiotropic regulator 1 [K12862]
* CWC15 (138092919): protein CWC15 [K12863]
* CTNNBL1 (138091404): beta-catenin-like protein 1 [K12864]
* PQBP1 (138070943): polyglutamine-binding protein 1 [K12865]
* WBP11 (138078275): WW domain-binding protein 11 [K12866]
* XAB2 (138085485): pre-mRNA-splicing factor SYF1 [K12867]
* SYF2 (138076122): pre-mRNA-splicing factor SYF2 [K12868]
* CRNKL1 (138091331): crooked neck [K12869]
* ISY1 (138086980): pre-mRNA-splicing factor ISY1 [K12870]
* CCDC12 (138087094): coiled-coil domain-containing protein 12 [K12871]
* RBM22 (138085639): pre-mRNA-splicing factor RBM22/SLT11 [K12872]
* BUD31 (138077143): bud site selection protein 31 [K12873]
* AQR (138073055): intron-binding protein aquarius [K12874]
* ACIN1 (138073454): apoptotic chromatin condensation inducer in the nucleus isoform X1 [K12875]
* RBM8A (138073084): RNA-binding protein 8A isoform X1 [K12876]
* MAGOH (138073547): protein mago nashi homolog [K12877]
* 138078378: protein mago nashi [K12877]
* THOC1 (138097676): THO complex subunit 1 [K12878]
* THOC2 (138070806): THO complex subunit 2 [K12879]
* 138076758: THO complex subunit 2 [K12879]
* THOC3 (138073808): THO complex subunit 3 [K12880]
* ALYREF (138084372): THO complex subunit 4 [K12881]
* NCBP1 (138081354): nuclear cap-binding protein subunit 1 isoform X1 [K12882]
* NCBP2L (138071115): nuclear cap-binding protein subunit 2-like [K12883]
* NCBP2 (138075414): nuclear cap-binding protein subunit 2 isoform X1 [K12883]
* HNRNPC (138073689): heterogeneous nuclear ribonucleoprotein C1/C2 [K12884]
* RBMX (138070649): heterogeneous nuclear ribonucleoprotein G [K12885]
* HNRNPK (138080665): heterogeneous nuclear ribonucleoprotein K [K12886]
* HNRNPM (138086013): heterogeneous nuclear ribonucleoprotein M [K12887]
* HNRNPU (138090185): heterogeneous nuclear ribonucleoprotein U [K12888]
* SRSF1 (138083087): serine/arginine-rich splicing factor 1 [K12890]
* SRSF2 (138083071): serine/arginine-rich splicing factor 2/8 [K12891]
* SRSF3 (138098035): serine/arginine-rich splicing factor 3 [K12892]
* SRSF5 (138072913): serine/arginine-rich splicing factor 4/5/6 [K12893]
* SRSF4 (138075712): serine/arginine-rich splicing factor 4/5/6 [K12893]
* SRSF6 (138091357): serine/arginine-rich splicing factor 4/5/6 [K12893]
* SRSF7 (138096537): serine/arginine-rich splicing factor 7 [K12896]
* 138074248: transformer-2 protein [K12897]
* 138076051: transformer-2 protein [K12897]
* TRA2B (138076491): transformer-2 protein [K12897]
* TRA2A (138079816): transformer-2 protein [K12897]
* EIF4A3 (138083062): eukaryotic initiation factor 4A-III [K13025; EC 5.6.2.7]
* SF1 (138084461): splicing factor 1 [K13095]
* FUS (138075429): RNA-binding protein FUS [K13098]
* GPKOW (138071185): G patch domain and KOW motifs-containing protein [K13101]
* BUD13 (138092909): pre-mRNA-splicing factor CWC26 [K13106]
* RBMX2 (138070836): RNA-binding motif protein, X-linked 2 [K13107]
* 138070995: RNA-binding motif protein, X-linked 2 [K13107]
* SNIP1 (138072830): smad nuclear-interacting protein 1 [K13108]
* THOC5 (138094134): THO complex subunit 5 isoform X1 [K13174]
* THOC6 (138075610): THO complex subunit 6 isoform X1 [K13175]
* THOC7 (138087392): THO complex subunit 7 isoform X1 [K13176]
* 138084940: U2 spliceosomal RNA [K14277]
* 138089392: U2 spliceosomal RNA [K14277]
* 138094135: U2 spliceosomal RNA [K14277]
* 138074615: U5 spliceosomal RNA [K14279]
* 138074621: U5 spliceosomal RNA [K14279]
* CASC3 (138083363): protein CASC3 [K14323]
* SRSF9 (138093871): serine/arginine-rich splicing factor 9 [K21123]
* CWC25 (138083861): pre-mRNA-splicing factor CWC25 [K28450]
* YJU2 (138086086): splicing factor YJU2 [K28527]
